A KEGG organism pathway
Organism: Leptospira biflexa serovar Patoc Patoc 1 (Paris) (Prokaryotes > Bacteria > Spirochaetota > Leptospira)
Derived from the reference map by orthology, which does not show that the pathway is active here.

Reaction sequence 1:
1. Acetyl-CoA + Oxaloacetate <=> Citrate. Citrate + CoA <=> Acetyl-CoA + H2O + Oxaloacetate (R00351, EC 2.3.3.1). Catalysed by citrate synthase: gltA (LEPBI_I1043), gltA2 (LEPBI_I2691).
2. Citrate <=> Isocitrate. Citrate <=> cis-Aconitate + H2O (R01325, EC 4.2.1.3). Catalysed by aconitate hydratase A / 2-methylisocitrate dehydratase: acnA (LEPBI_II0249). Then: Isocitrate <=> cis-Aconitate + H2O (R01900, EC 4.2.1.3). Catalysed by aconitate hydratase A / 2-methylisocitrate dehydratase: acnA. Alternatively: Citrate <=> Isocitrate (R01324, EC 4.2.1.3). Catalysed by aconitate hydratase A / 2-methylisocitrate dehydratase: acnA.
3. Isocitrate => 2-Oxoglutarate. Isocitrate + NADP+ <=> Oxalosuccinate + NADPH + H+ (R01899, EC 1.1.1.42). Catalysed by isocitrate dehydrogenase: icd (LEPBI_I2891). Then: Oxalosuccinate <=> 2-Oxoglutarate + CO2 (R00268, EC 1.1.1.42). Catalysed by isocitrate dehydrogenase: icd. Alternatively: Isocitrate + NADP+ <=> 2-Oxoglutarate + CO2 + NADPH + H+ (R00267, EC 1.1.1.42). Catalysed by isocitrate dehydrogenase: icd.
4. 2-Oxoglutarate + Enzyme N6-(lipoyl)lysine => [Dihydrolipoyllysine-residue succinyltransferase] S-succinyldihydrolipoyllysine. 2-Oxoglutarate + Thiamin diphosphate <=> 3-Carboxy-1-hydroxypropyl-ThPP + CO2 (R00621, EC 1.2.4.2). Catalysed by 2-oxoglutarate dehydrogenase E1 component: sucA (LEPBI_I1056). Then: 3-Carboxy-1-hydroxypropyl-ThPP + Enzyme N6-(lipoyl)lysine <=> [Dihydrolipoyllysine-residue succinyltransferase] S-succinyldihydrolipoyllysine + Thiamin diphosphate (R03316, EC 1.2.4.2). Catalysed by 2-oxoglutarate dehydrogenase E1 component: sucA. Alternatively: 2-Oxoglutarate + Enzyme N6-(lipoyl)lysine <=> [Dihydrolipoyllysine-residue succinyltransferase] S-succinyldihydrolipoyllysine + CO2 (R01700, EC 1.2.4.2). Catalysed by 2-oxoglutarate dehydrogenase E1 component: sucA.
5. [Dihydrolipoyllysine-residue succinyltransferase] S-succinyldihydrolipoyllysine <=> Succinyl-CoA + Enzyme N6-(dihydrolipoyl)lysine. Succinyl-CoA + Enzyme N6-(dihydrolipoyl)lysine <=> CoA + [Dihydrolipoyllysine-residue succinyltransferase] S-succinyldihydrolipoyllysine (R02570, EC 2.3.1.61). Catalysed by 2-oxoglutarate dehydrogenase E2 component (dihydrolipoamide succinyltransferase): sucB (LEPBI_I1058).
6. Enzyme N6-(dihydrolipoyl)lysine <=> Enzyme N6-(lipoyl)lysine. Enzyme N6-(dihydrolipoyl)lysine + NAD+ <=> Enzyme N6-(lipoyl)lysine + NADH + H+ (R07618, EC 1.8.1.4). Catalysed by dihydrolipoyl dehydrogenase: lpdA1 (LEPBI_I1057), lpdA3 (LEPBI_I2919).
7. Succinyl-CoA <=> Succinate. ATP + Succinate + CoA <=> ADP + Orthophosphate + Succinyl-CoA (R00405, EC 6.2.1.5). Catalysed by succinyl-CoA synthetase alpha subunit: sucD (LEPBI_I2057); succinyl-CoA synthetase beta subunit: sucC (LEPBI_I2056).
8. Succinate <=> Fumarate. Quinone + Succinate <=> Hydroquinone + Fumarate (R02164, EC 1.3.5.1). Catalysed by succinate dehydrogenase flavoprotein subunit: sdhA2 (LEPBI_I3136), sdhA1 (LEPBI_I1698); succinate dehydrogenase iron-sulfur subunit: sdhB (LEPBI_I1699); succinate dehydrogenase cytochrome b subunit: sdhC (LEPBI_I1697).
9. Fumarate <=> (S)-Malate. (S)-Malate <=> Fumarate + H2O (R01082, EC 4.2.1.2). Catalysed by fumarate hydratase, class I: fumA (LEPBI_I3137); fumarate hydratase, class II: fumC (LEPBI_I3130).
10. (S)-Malate => Oxaloacetate. (S)-Malate + NAD+ <=> Oxaloacetate + NADH + H+ (R00342, EC 1.1.1.37). Catalysed by malate dehydrogenase: mdh (LEPBI_I1144). Alternatively: (S)-Malate + Quinone <=> Oxaloacetate + Hydroquinone (R00361, EC 1.1.5.4). Catalysed by malate dehydrogenase (quinone): mqo (LEPBI_I1073).

Reaction sequence 2:
1. Pyruvate + Thiamin diphosphate => 2-(alpha-Hydroxyethyl)thiamine diphosphate. Pyruvate + Thiamin diphosphate <=> 2-(alpha-Hydroxyethyl)thiamine diphosphate + CO2 (R00014, EC 1.2.4.1). Catalysed by pyruvate dehydrogenase E1 component subunit alpha: acoA (LEPBI_I1559); pyruvate dehydrogenase E1 component subunit beta: acoB (LEPBI_I1558).
2. 2-(alpha-Hydroxyethyl)thiamine diphosphate + Enzyme N6-(lipoyl)lysine <=> [Dihydrolipoyllysine-residue acetyltransferase] S-acetyldihydrolipoyllysine + Thiamin diphosphate (R03270, EC 1.2.4.1). Catalysed by pyruvate dehydrogenase E1 component subunit alpha: acoA; pyruvate dehydrogenase E1 component subunit beta: acoB.
3. [Dihydrolipoyllysine-residue acetyltransferase] S-acetyldihydrolipoyllysine <=> Acetyl-CoA + Enzyme N6-(dihydrolipoyl)lysine. Acetyl-CoA + Enzyme N6-(dihydrolipoyl)lysine <=> CoA + [Dihydrolipoyllysine-residue acetyltransferase] S-acetyldihydrolipoyllysine (R02569, EC 2.3.1.12). Catalysed by pyruvate dehydrogenase E2 component (dihydrolipoyllysine-residue acetyltransferase): acoC (LEPBI_I1557).
* Alternative to steps 1-3: Pyruvate => Acetyl-CoA. Pyruvate + CoA + NAD+ <=> Acetyl-CoA + CO2 + NADH + H+ (R00209, EC 1.2.1.104). Catalysed by pyruvate dehydrogenase E1 component subunit alpha: acoA; pyruvate dehydrogenase E1 component subunit beta: acoB; dihydrolipoyl dehydrogenase: lpdA1, lpdA3; pyruvate dehydrogenase E2 component (dihydrolipoyllysine-residue acetyltransferase): acoC.
4. Enzyme N6-(dihydrolipoyl)lysine <=> Enzyme N6-(lipoyl)lysine. Reaction R07618 (lpdA1, lpdA3), as in step 6 of reaction sequence 1.

Further reactions:
* Oxaloacetate => Phosphoenolpyruvate. ATP + Oxaloacetate <=> ADP + Phosphoenolpyruvate + CO2 (R00341, EC 4.1.1.49). Catalysed by phosphoenolpyruvate carboxykinase (ATP): pck (LEPBI_I2989).

The pathway described above: Citrate cycle (TCA cycle) - Leptospira biflexa serovar Patoc Patoc 1 (Paris)
KEGG pathway lbi00020
Class: Metabolism > Carbohydrate metabolism

The citrate cycle (TCA cycle, Krebs cycle) is an important aerobic pathway for the final steps of the oxidation of carbohydrates and fatty acids. The cycle starts with acetyl-CoA, the activated form of acetate, derived from glycolysis and pyruvate oxidation for carbohydrates and from beta oxidation of fatty acids. The two-carbon acetyl group in acetyl-CoA is transferred to the four-carbon compound of oxaloacetate to form the six-carbon compound of citrate. In a series of reactions two carbons in citrate are oxidized to CO2 and the reaction pathway supplies NADH for use in the oxidative phosphorylation and other metabolic processes. The pathway also supplies important precursor metabolites including 2-oxoglutarate. At the end of the cycle the remaining four-carbon part is transformed back to oxaloacetate. According to the genome sequence data, many organisms seem to lack genes for the full cycle, but contain genes for specific segments.

Modules complete in this genome:
* Citrate cycle, first carbon oxidation, oxaloacetate => 2-oxoglutarate (M00010)
* Citrate cycle, second carbon oxidation, 2-oxoglutarate => oxaloacetate (M00011)
* Gluconeogenesis, oxaloacetate => fructose-6P (M00003)
* Citrate cycle (TCA cycle, Krebs cycle) (M00009)
* Pyruvate oxidation, pyruvate => acetyl-CoA (M00307)
